# Cell cycle organisation > mitosis and meiosis > sister chromatid separation > cohesin establishment > N-acetyltransferase cohesin cofactor (CTF7)

Organism: Saccharum spontaneum
Source: MapMan bin assignment (PLAZA 5.0)

Genes assigned to this bin (4):
Sspon.05G0007770-1A, Sspon.05G0007770-2D, Sspon.05G0032250-1C, Sspon.05G0037880-1D

Identifier: 13.3.4.3.3
Parent bin: Cell cycle organisation > mitosis and meiosis > sister chromatid separation > cohesin establishment
